Histidine metabolism in Nonomuraea jiangxiensis CGMCC 4 6533
Subsystem of EMBL GEMs Nonomuraea jiangxiensis CGMCC 4 6533, a genome-scale metabolic model of Nonomuraea jiangxiensis CGMCC 4 6533. It holds 16 reactions and 21 genes.
The model file names no subsystems; reactions are grouped by the subsystem or pathway that their identifiers have in BiGG, VMH, KEGG or MetaCyc, so a group may be only a fragment of its pathway.

- Allantoate + H2O ⇌ (-)-Ureidoglycolate + Urea in the cytosol. Allantoate amidinohydrolase  reversible (EC 3.5.3.4), encoded by WP_090930610.1 or WP_090934780.1.
- ATP + Alpha-D-Ribose 5-phosphate ⇌ AMP + H+ + 5-Phospho-alpha-D-ribose 1-diphosphate in the cytosol. Phosphoribosylpyrophosphate synthetase (EC 2.7.6.1), encoded by WP_090931592.1 or WP_090932547.1.
- ATP + 5-Phospho-alpha-D-ribose 1-diphosphate → Diphosphate + 1-(5-Phosphoribosyl)-ATP in the cytosol. ATP phosphoribosyltransferase (EC 2.4.2.17), encoded by WP_090942817.1.
- H2O + 1-(5-Phosphoribosyl)-ATP → H+ + Diphosphate + 1-(5-Phosphoribosyl)-AMP in the cytosol. Phosphoribosyl-ATP pyrophosphatase (EC 3.6.1.31), encoded by WP_090942820.1.
- H2O + 1-(5-Phosphoribosyl)-AMP → 1-(5-Phosphoribosyl)-5-[(5-phosphoribosylamino)methylideneamino]imidazole-4-carboxamide in the cytosol. Phosphoribosyl-AMP cyclohydrolase (EC 3.5.4.19), encoded by WP_090930723.1.
- 1-(5-Phosphoribosyl)-5-[(5-phosphoribosylamino)methylideneamino]imidazole-4-carboxamide ⇌ 5-[(5-phospho-1-deoxyribulos-1-ylamino)methylideneamino]-1-(5-phosphoribosyl)imidazole-4-carboxamide in the cytosol. 1-(5-phosphoribosyl)-5-[(5-phosphoribosylamino)methylideneamino)imidazole-4-carboxamide isomerase (EC 5.3.1.16), encoded by WP_090930704.1.
- L-Glutamine + 5-[(5-phospho-1-deoxyribulos-1-ylamino)methylideneamino]-1-(5-phosphoribosyl)imidazole-4-carboxamide → 5-Amino-1-(5-Phospho-D-ribosyl)imidazole-4-carboxamide + D-erythro-1-(Imidazol-4-yl)glycerol 3-phosphate + L-Glutamate + H+ in the cytosol. Imidazole-glycerol-3-phosphate synthase (EC 4.1.3.-), encoded by WP_090930706.1.
- D-erythro-1-(Imidazol-4-yl)glycerol 3-phosphate → H2O + 3-(Imidazol-4-yl)-2-oxopropyl phosphate in the cytosol. Imidazoleglycerol-phosphate dehydratase (EC 4.2.1.19), encoded by WP_090930701.1.
- L-Glutamate + 3-(Imidazol-4-yl)-2-oxopropyl phosphate → 2-Oxoglutarate + L-Histidinol phosphate in the cytosol. Histidinol-phosphate transaminase (EC 2.6.1.9), encoded by WP_090930700.1 or WP_090943479.1.
- H2O + L-Histidinol phosphate → L-Histidinol + Phosphate in the cytosol. Histidinol-phosphatase (EC 3.1.3.15), encoded by WP_090930765.1 or WP_090942611.1.
- H2O + L-Histidinol + 2 NAD+ → 3 H+ + L-Histidine + 2 NADH in the cytosol. Histidinol dehydrogenase (EC 1.1.1.23), encoded by WP_090930699.1.
- L-Histidine → Ammonium + Urocanate in the cytosol. Histidase r (EC 4.3.1.3), encoded by WP_090930957.1 or WP_090947118.1.
- H2O + Urocanate → 4-Imidazolone-5-propanoate in the cytosol. Urocanase (EC 4.2.1.49), encoded by WP_090928774.1.
- H2O + 4-Imidazolone-5-propanoate → H+ + N-Formimidoyl-L-glutamate in the cytosol. Imidazolonepropionase (EC 3.5.2.7), encoded by WP_090927904.1 or WP_090928765.1.
- 2 H+ + H2O + N-Formimidoyl-L-glutamate → Ammonia + N-Formyl-L-glutamate in the cytosol. FORGLUIH (EC 3.5.3.13), encoded by WP_090928768.1.
- H2O + N-Formyl-L-glutamate → Formate + L-Glutamate + 2 H+ in the cytosol. N-Formyl-L-glutamate amidohydrolase (EC 3.5.1.68), no gene assigned.

Genes: WP_090930610.1, WP_090934780.1, WP_090942817.1, WP_090928768.1, WP_090930957.1, WP_090947118.1, WP_090930699.1, WP_090930765.1, WP_090942611.1, WP_090930700.1, WP_090943479.1, WP_090930706.1, WP_090930701.1, WP_090927904.1, WP_090928765.1, WP_090930723.1, WP_090942820.1, WP_090930704.1, WP_090931592.1, WP_090932547.1, WP_090928774.1